Organism: Ceratophyllum demersum
Source: MapMan bin assignment (PLAZA 5.0)

Genes assigned to this bin (7):
CDE05G2889, CDE12G0021, CDE11G0977, CDE01G0652, CDE01G0166, CDE11G0968, CDE02G2055

MapMan bin: Cellular respiration > glycolysis > cytosolic glycolysis > phosphoglycerate mutase
Identifier: 2.1.1.6
Parent bin: Cellular respiration > glycolysis > cytosolic glycolysis
